Organism: Streptococcus periodonticum. Proteins placed by automatic annotation (unreviewed entries).

Sub-pathway: L-serine from 3-phospho-D-glycerate
Step 3 of 3: phosphoserine phosphatase (EC 3.1.3.3). Genes: serB (EHW89_03435, A0A3Q9F3P7)
  O-phospho-L-serine + H2O = L-serine + phosphate [RHEA:21208]
  O-phospho-D-serine + H2O = D-serine + phosphate [RHEA:24873]

Pathway: L-serine biosynthesis (amino-acid biosynthesis) in Streptococcus periodonticum.
